A KEGG organism pathway
Organism: Lagopus muta (rock ptarmigan) (Eukaryotes > Animals > Birds > Galliformes)
Derived from the reference map by orthology, which does not show that the pathway is active here.

[Interactions and regulation (reference wiring, genes placed by orthology)]
  CDH1 activates CTNNB1.
  CTNNB1 is linked to CTNNA2/CTNNA3/CTNNA1 and ARHGAP10 (relation type not given).
  ARHGAP10 activates ACTB/ACTG1/125698094 [ACTB_G1].
  CBL ubiquitinates MET.
  MET phosphorylates GAB1.
  GAB1 activates PIK3R2 group (PIK3R2, PIK3R1, PIK3R3, PIK3CA, PIK3CB, PIK3CD) and CRKL/CRK.
  PIK3R2 group activates CDC42.
  CDC42 activates WASL.
  WASL activates ACTR2 group (ACTR2, ACTR3B, ACTR3, ARPC5, ARPC5L, ARPC4, ARPC3, ARPC1A, ARPC1B, ARPC2).
  ACTR2 group activates ACTB/ACTG1/125698094 [ACTB_G1].
  CRKL/CRK activates DOCK1.
  DOCK1 activates RAC1.
  RAC1 activates WASF1/WASF2.
  WASF1/WASF2 activates ACTR2 group.
  SRC activates HCLS1/CTTN and PTK2.
  HCLS1/CTTN activates DNM3/DNM1.
  PTK2 activates BCAR1.
  BCAR1 phosphorylates PXN.
  PXN activates ACTB/ACTG1/125698094 [ACTB_G1].
  FN1 activates ITGB1.
  ITGB1 activates ILK.
  ILK phosphorylates PXN.
  ARHGEF26 activates RHOG/125699973 [RHOG].
  RHOG/125699973 [RHOG] activates ELMO1/ELMO2/ELMO3.
  ELMO1/ELMO2/ELMO3 activates DOCK1.
  RHOA activates ACTB/ACTG1/125698094 [ACTB_G1].
  VCL activates ACTB/ACTG1/125698094 [ACTB_G1].

[Genes]
  PIK3CA (125697457): phosphatidylinositol 4,5-bisphosphate 3-kinase catalytic subunit alpha isoform [K00922; EC 2.7.1.153]
  PIK3CB (125697863): phosphatidylinositol 4,5-bisphosphate 3-kinase catalytic subunit beta isoform isoform X1 [K00922; EC 2.7.1.153]
  PIK3CD (125703469): phosphatidylinositol 4,5-bisphosphate 3-kinase catalytic subunit delta isoform [K00922; EC 2.7.1.153]
  DNM3 (125693077): dynamin-3 isoform X1 [K01528; EC 3.6.5.5]
  DNM1 (125702442): dynamin-1 isoform X1 [K01528; EC 3.6.5.5]
  CTNNB1 (125696039): catenin beta-1 [K02105]
  PIK3R2 (125685084): phosphatidylinositol 3-kinase regulatory subunit beta [K02649]
  PIK3R1 (125686542): phosphatidylinositol 3-kinase regulatory subunit alpha isoform X1 [K02649]
  PIK3R3 (125694122): phosphatidylinositol 3-kinase regulatory subunit gamma isoform X1 [K02649]
  RAC1 (125700553): ras-related C3 botulinum toxin substrate 1 [K04392]
  CDC42 (125703287): cell division control protein 42 homolog isoform X1 [K04393]
  CRKL (125701521): crk-like protein [K04438]
  CRK (125702829): adapter molecule crk isoform X1 [K04438]
  RHOA (125699000): transforming protein RhoA [K04513]
  CLTA (125687248): clathrin light chain A isoform X1 [K04644]
  CLTB (125700175): clathrin light chain B isoform X1 [K04645]
  125701542: clathrin heavy chain 2-like isoform X1 [K04646]
  CLTC (125702976): clathrin heavy chain 1 isoform X1 [K04646]
  CBL (125703652): E3 ubiquitin-protein ligase CBL [K04707; EC 2.3.2.27]
  MET (125694049): hepatocyte growth factor receptor [K05099; EC 2.7.10.1]
  CDH1 (125699326): cadherin-1 isoform X1 [K05689]
  CTNNA2 (125692075): catenin alpha-2 isoform X1 [K05691]
  CTNNA3 (125693959): catenin alpha-3 isoform X1 [K05691]
  CTNNA1 (125700463): catenin alpha-1 [K05691]
  125698094: actin, cytoplasmic type 5 [K05692]
  ACTB (125700634): actin, cytoplasmic 1 [K05692]
  ACTG1 (125702361): LOW QUALITY PROTEIN: actin, cytoplasmic 2 [K05692]
  VCL (125693504): vinculin isoform X1 [K05700]
  SRC (125701451): proto-oncogene tyrosine-protein kinase Src isoform X1 [K05704; EC 2.7.10.2]
  FN1 (125696592): fibronectin isoform X1 [K05717]
  ITGB1 (125696521): integrin beta-1 isoform X1 [K05719]
  PTK2 (125691260): focal adhesion kinase 1 isoform X1 [K05725; EC 2.7.10.2]
  BCAR1 (125699064): breast cancer anti-estrogen resistance 1 [K05726]
  WASF2 (125703932): wiskott-Aldrich syndrome protein family member 2 [K05748]
  WASF1 (125689376): LOW QUALITY PROTEIN: wiskott-Aldrich syndrome protein family member 1 [K05753]
  ARPC5 (125693836): actin-related protein 2/3 complex subunit 5 [K05754]
  ARPC5L (125702439): actin-related protein 2/3 complex subunit 5-like protein [K05754]
  ARPC4 (125698741): actin-related protein 2/3 complex subunit 4 [K05755]
  ARPC3 (125701763): actin-related protein 2/3 complex subunit 3 [K05756]
  ARPC1A (125700767): actin-related protein 2/3 complex subunit 1A [K05757]
  ARPC1B (125700859): actin-related protein 2/3 complex subunit 1B [K05757]
  ARPC2 (125696679): actin-related protein 2/3 complex subunit 2 [K05758]
  PXN (125701897): paxillin [K05760]
  HCLS1 (125684030): hematopoietic lineage cell-specific protein isoform X1 [K06106]
  CTTN (125694795): src substrate cortactin isoform X1 [K06106]
  ILK (125695698): integrin-linked protein kinase isoform X1 [K06272; EC 2.7.11.1]
  CAV1 (125694104): caveolin-1 [K06278]
  SHC1 (125685714): SHC-transforming protein 1 isoform X1 [K06279]
  RHOG (125695894): rho-related GTP-binding protein RhoG [K07863]
  125699973: rho-related GTP-binding protein RhoG-like [K07863]
  GAB1 (125691578): GRB2-associated-binding protein 1 isoform X1 [K09593]
  ELMO1 (125695632): engulfment and cell motility protein 1 isoform X1 [K12366]
  CAV2 (125694145): caveolin-2 [K12958]
  CAV3 (125698665): caveolin-3 [K12959]
  DOCK1 (125693800): dedicator of cytokinesis protein 1 isoform X1 [K13708]
  MAD2L2 (125703314): mitotic spindle assembly checkpoint protein MAD2B isoform X1 [K13728]
  ARHGAP10 (125692304): rho GTPase-activating protein 10 [K13736]
  CD2AP (125688827): CD2-associated protein isoform X1 [K13738]
  ARHGEF26 (125697308): rho guanine nucleotide exchange factor 26 [K13744]
  SEPTIN3 (125686732): neuronal-specific septin-3 isoform X1 [K16938]
  SEPTIN12 (125700823): septin-12 isoform X1 [K16938]
  SEPTIN9 (125702092): septin-9 isoform X1 [K16938]
  SEPTIN11 (125691614): septin-11 isoform X1 [K16939]
  SEPTIN6 (125699830): septin-6 isoform X1 [K16939]
  SEPTIN8 (125700019): septin-8 isoform X1 [K16939]
  SEPTIN2 (125697711): septin-2 isoform X1 [K16942]
  125701941: septin-2 [K16942]
  ACTR2 (125689069): actin-related protein 2 [K17260]
  SHC2 (125684893): SHC-transforming protein 2 isoform X1 [K17447]
  SHC3 (125687232): SHC-transforming protein 3 isoform X1 [K17448]
  SHC4 (125698401): SHC-transforming protein 4 isoform X1 [K17449]
  ACTR3B (125696183): actin-related protein 3B isoform X1 [K18584]
  ACTR3 (125697100): actin-related protein 3 [K18584]
  ELMO2 (125701159): engulfment and cell motility protein 2 isoform X1 [K18985]
  ELMO3 (125699095): engulfment and cell motility protein 3 [K19241]
  WASL (125691013): neural Wiskott-Aldrich syndrome protein isoform X1 [K23612]

Name of this pathway: Bacterial invasion of epithelial cells - Lagopus muta (rock ptarmigan)
KEGG pathway lmut05100
Class: Human Diseases > Infectious disease: bacterial

Many pathogenic bacteria can invade phagocytic and non-phagocytic cells and colonize them intracellularly, then become disseminated to other cells. Invasive bacteria induce their own uptake by non-phagocytic host cells (e.g. epithelial cells) using two mechanisms referred to as zipper model and trigger model. Listeria, Staphylococcus, Streptococcus, and Yersinia are examples of bacteria that enter using the zipper model. These bacteria express proteins on their surfaces that interact with cellular receptors, initiating signalling cascades that result in close apposition of the cellular membrane around the entering bacteria. Shigella and Salmonella are the examples of bacteria entering cells using the trigger model. These bacteria use type III secretion systems to inject protein effectors that interact with the actin cytoskeleton.
